Organism: Marinobacter confluentis. Proteins placed by automatic annotation (unreviewed entries).

Sub-pathway: L-threonine from L-aspartate
Step 1 of 5: aspartate kinase (EC 2.7.2.4). Genes: E5Q11_05260 (A0A4Z1CCR0)
  L-aspartate + ATP = 4-phospho-L-aspartate + ADP [RHEA:23776]
Step 2 of 5: aspartate-semialdehyde dehydrogenase (EC 1.2.1.11). Genes: asd (E5Q11_03380, A0A4Z1BU19)
  L-aspartate 4-semialdehyde + phosphate + NADP(+) = 4-phospho-L-aspartate + NADPH + H(+) [RHEA:24284]
Step 3 of 5: homoserine dehydrogenase (EC 1.1.1.3). Genes: E5Q11_00295 (A0A4Z1C640)
  L-homoserine + NAD(+) = L-aspartate 4-semialdehyde + NADH + H(+) [RHEA:15757]
Step 5 of 5: threonine synthase (EC 4.2.3.1). Genes: E5Q11_00300 (A0A4Z1C3W7)
  O-phospho-L-homoserine + H2O = L-threonine + phosphate [RHEA:10840]

Pathway: L-threonine biosynthesis (amino-acid biosynthesis) in Marinobacter confluentis.
